Organism: Salmo salar. Proteins placed by automatic annotation (unreviewed entries).

Sub-pathway: L-serine from 3-phospho-D-glycerate
Step 1 of 3: phosphoglycerate dehydrogenase (EC 1.1.1.95). Genes: LOC106581777 (A0A1S3NWB8), LOC106586211 (A0A1S3PM81)
  (2R)-3-phosphoglycerate + NAD(+) = 3-phosphooxypyruvate + NADH + H(+) [RHEA:12641]
Step 2 of 3: phosphoserine transaminase (EC 2.6.1.52). Genes: psat1 (A0A1S3M6Z5)
  O-phospho-L-serine + 2-oxoglutarate = 3-phosphooxypyruvate + L-glutamate [RHEA:14329]
  4-(phosphooxy)-L-threonine + 2-oxoglutarate = (R)-3-hydroxy-2-oxo-4-phosphooxybutanoate + L-glutamate [RHEA:16573]
Step 3 of 3: phosphoserine phosphatase (EC 3.1.3.3). Genes: SERB (B5X9K1)
  O-phospho-L-serine + H2O = L-serine + phosphate [RHEA:21208]
  O-phospho-D-serine + H2O = D-serine + phosphate [RHEA:24873]
Step 3 of 3: phosphoserine phosphatase (EC 3.1.3.3). Genes: SERB (B9ELP5), LOC106612829 (A0A1S3SZQ9)
  O-phospho-D-serine + H2O = D-serine + phosphate [RHEA:24873]
  O-phospho-L-serine + H2O = L-serine + phosphate [RHEA:21208]

Not placed at a step:
Other members. Genes: serb (A0A1S2X340)

Pathway: L-serine biosynthesis (amino-acid biosynthesis) in Salmo salar.
